# Ubiquinone and other terpenoid-quinone biosynthesis - Burkholderia dolosa
KEGG pathway bdl00130
Organism: Burkholderia dolosa (Prokaryotes > Bacteria > Betaproteobacteria > Burkholderia)
The steps and any description are KEGG's general ones. This genome's genes are matched to them by orthology.
Class: Metabolism > Metabolism of cofactors and vitamins

[Ubiquinone biosynthesis, prokaryotes, chorismate (+ polyprenyl-PP) => ubiquinol (module M00117, complete in this genome)]
1. Chorismate <=> 4-Hydroxybenzoate. 4-Hydroxybenzoate + Pyruvate <=> Chorismate (R01302, EC 4.1.3.40). Catalysed by chorismate lyase: AK34_763.
2. 4-Hydroxybenzoate + all-trans-Polyprenyl diphosphate => 4-Hydroxy-3-polyprenylbenzoate. all-trans-Polyprenyl diphosphate + 4-Hydroxybenzoate <=> 4-Hydroxy-3-polyprenylbenzoate + Diphosphate (R05000, EC 2.5.1.39). Catalysed by 4-hydroxybenzoate polyprenyltransferase: ubiA (AK34_2422).
3. 4-Hydroxy-3-polyprenylbenzoate => 2-Polyprenylphenol. 2-Polyprenylphenol + CO2 <=> 4-Hydroxy-3-polyprenylbenzoate (R04985, EC 4.1.1.98). Catalysed by 4-hydroxy-3-polyprenylbenzoate decarboxylase: AK34_2231; flavin prenyltransferase: AK34_2639.
4. 2-Polyprenylphenol => 2-Polyprenyl-6-hydroxyphenol. 2-Polyprenylphenol + NADPH + H+ + Oxygen <=> 2-Polyprenyl-6-hydroxyphenol + NADP+ + H2O (R08768, EC 1.14.13.240). Catalysed by 2-polyprenylphenol 6-hydroxylase: AK34_2623.
5. 2-Polyprenyl-6-hydroxyphenol => 2-Polyprenyl-6-methoxyphenol. 2-Polyprenyl-6-hydroxyphenol + S-Adenosyl-L-methionine <=> 2-Polyprenyl-6-methoxyphenol + S-Adenosyl-L-homocysteine (R08769, EC 2.1.1.222). Catalysed by 2-polyprenyl-6-hydroxyphenyl methylase / 3-demethylubiquinone-9 3-methyltransferase: ubiG (AK34_2137).
6. 2-Polyprenyl-6-methoxyphenol => 2-Methoxy-6-all-trans-polyprenyl-1,4-benzoquinol. 2-Polyprenyl-6-methoxyphenol + Oxygen <=> 2-Methoxy-6-all-trans-polyprenyl-1,4-benzoquinol + H2O (R12658, EC 1.14.13.-). Catalysed by 2-octaprenyl-6-methoxyphenol hydroxylase: AK34_2456.
7. 2-Methoxy-6-all-trans-polyprenyl-1,4-benzoquinol => 5-Methoxy-2-methyl-3-(all-trans-polyprenyl)benzene-1,4-diol. S-Adenosyl-L-methionine + 2-Methoxy-6-all-trans-polyprenyl-1,4-benzoquinol <=> S-Adenosyl-L-homocysteine + 5-Methoxy-2-methyl-3-(all-trans-polyprenyl)benzene-1,4-diol (R09737, EC 2.1.1.201). Catalysed by demethylmenaquinone methyltransferase / 2-methoxy-6-polyprenyl-1,4-benzoquinol methylase: AK34_357.
8. 5-Methoxy-2-methyl-3-(all-trans-polyprenyl)benzene-1,4-diol => 3-Demethylubiquinol. 5-Methoxy-2-methyl-3-(all-trans-polyprenyl)benzene-1,4-diol + Reduced acceptor + Oxygen <=> 3-Demethylubiquinol + Acceptor + H2O (R12067, EC 1.14.99.60). Catalysed by 3-demethoxyubiquinol 3-hydroxylase: AK34_2593.
9. 3-Demethylubiquinol => Ubiquinol. S-Adenosyl-L-methionine + 3-Demethylubiquinol <=> S-Adenosyl-L-homocysteine + Ubiquinol (R12657, EC 2.1.1.64). Catalysed by 2-polyprenyl-6-hydroxyphenyl methylase / 3-demethylubiquinone-9 3-methyltransferase: ubiG.

[Further reactions]
  Demethylmenaquinol => Menaquinol. Demethylmenaquinol + S-Adenosyl-L-methionine <=> Menaquinol + S-Adenosyl-L-homocysteine (R09736, EC 2.1.1.163). Catalysed by demethylmenaquinone methyltransferase / 2-methoxy-6-polyprenyl-1,4-benzoquinol methylase: AK34_357.
  Phylloquinone => Phylloquinol. Phylloquinone + NADH + H+ <=> Phylloquinol + NAD+ (R03816, EC 1.6.5.2). Catalysed by NAD(P)H dehydrogenase (quinone): AK34_4640; NAD(P)H dehydrogenase (quinone): wrbA (AK34_1717), AK34_2840, wrbA (AK34_5389), AK34_5523.
  Links 2-Polyprenyl-3-methyl-6-methoxy-1,4-benzoquinone and 2-Polyprenyl-3-methyl-5-hydroxy-6-methoxy-1,4-benzoquinone. 2-Polyprenyl-3-methyl-6-methoxy-1,4-benzoquinone + Reduced acceptor + Oxygen <=> 2-Polyprenyl-3-methyl-5-hydroxy-6-methoxy-1,4-benzoquinone + Acceptor + H2O (R08775, EC 1.14.13.-). Catalysed by 3-demethoxyubiquinol 3-hydroxylase: AK34_2593.
  Menaquinone => Menaquinol. Menaquinone + H+ + NADH <=> Menaquinol + NAD+ (R02964, EC 1.6.5.2). Catalysed by NAD(P)H dehydrogenase (quinone): AK34_4640; NAD(P)H dehydrogenase (quinone): wrbA, AK34_2840, AK34_5523.
  3-(4-Hydroxyphenyl)pyruvate => Homogentisate. 3-(4-Hydroxyphenyl)pyruvate + Oxygen <=> Homogentisate + CO2 (R02521, EC 1.13.11.27). Catalysed by 4-hydroxyphenylpyruvate dioxygenase: hppD (AK34_2834), AK34_4010.
  2-Polyprenyl-6-methoxyphenol + Oxygen <=> 2-Polyprenyl-6-methoxy-1,4-benzoquinone + H2O (R08773, EC 1.14.13.-). Catalysed by 2-octaprenyl-6-methoxyphenol hydroxylase: AK34_2456.
  2-Polyprenyl-6-methoxy-1,4-benzoquinone + S-Adenosyl-L-methionine <=> 2-Polyprenyl-3-methyl-6-methoxy-1,4-benzoquinone + S-Adenosyl-L-homocysteine (R08774). Catalysed by demethylmenaquinone methyltransferase / 2-methoxy-6-polyprenyl-1,4-benzoquinol methylase: AK34_357.

[Modules complete in this genome]
  Ubiquinone biosynthesis, prokaryotes, chorismate (+ polyprenyl-PP) => ubiquinol (M00117)
